Pathway: Arginine biosynthesis - Sphaerodactylus townsendi (Townsend's least gecko)
KEGG pathway stow00220
Organism: Sphaerodactylus townsendi (Townsend's least gecko) (Eukaryotes > Animals > Reptiles > Squamata)
Genes are placed on KEGG's reference pathway by orthology. The organism may not use every step.
Class: Metabolism > Amino acid metabolism

[Ornithine-ammonia cycle (module M00978, partly present)]
(1) Ammonia => L-Glutamine. ATP + L-Glutamate + Ammonia <=> ADP + Orthophosphate + L-Glutamine (R00253, EC 6.3.1.2). Catalysed by glutamine synthetase: GLUL (125432356), 125441884.
(2) L-Glutamine => Carbamoyl phosphate. 2 ATP + L-Glutamine + HCO3- + H2O <=> 2 ADP + Orthophosphate + L-Glutamate + Carbamoyl phosphate (R00575, EC 6.3.5.5). Catalysed by carbamoyl-phosphate synthase / aspartate carbamoyltransferase / dihydroorotase: CAD (125443580).
(3) Carbamoyl phosphate => L-Citrulline. Reaction R01398. No gene is listed for this step.
(4) L-Citrulline => N-(L-Arginino)succinate. ATP + L-Citrulline + L-Aspartate <=> AMP + Diphosphate + N-(L-Arginino)succinate (R01954, EC 6.3.4.5). Catalysed by argininosuccinate synthase: ASS1 (125442252).
(5) N-(L-Arginino)succinate => L-Arginine. N-(L-Arginino)succinate <=> Fumarate + L-Arginine (R01086, EC 4.3.2.1). Catalysed by argininosuccinate lyase: ASL (125446074).
(6) L-Arginine => CO2 + Ammonia. Reaction R13308. No gene is listed for this step.

[Further reactions]
* N-Acetylornithine => L-Ornithine. N-Acetylornithine + H2O <=> Acetate + L-Ornithine (R00669, EC 3.5.1.14). Catalysed by aminoacylase: ACY1 (125429604).
* L-Arginine => L-Ornithine + Urea. L-Arginine + H2O <=> L-Ornithine + Urea (R00551, EC 3.5.3.1). Catalysed by arginase: ARG2 (125425999).
* L-Glutamate <=> Ammonia. L-Glutamate + NAD+ + H2O <=> 2-Oxoglutarate + Ammonia + NADH + H+ (R00243, EC 1.4.1.3). Catalysed by glutamate dehydrogenase (NAD(P)+): GLUD1 (125437496).
* L-Glutamate <=> Ammonia. L-Glutamate + NADP+ + H2O <=> 2-Oxoglutarate + Ammonia + NADPH + H+ (R00248, EC 1.4.1.3). Catalysed by glutamate dehydrogenase (NAD(P)+): GLUD1.
* L-Arginine <=> L-Citrulline. 2 L-Arginine + 4 Oxygen + 3 NADPH + 3 H+ <=> 2 Nitric oxide + 2 L-Citrulline + 3 NADP+ + 4 H2O (R00557, EC 1.14.13.39). Catalysed by nitric-oxide synthase, brain: NOS1 (125442897); nitric-oxide synthase, inducible: 125425385; nitric-oxide synthase, endothelial: NOS3 (125441159).
* L-Glutamine => Ammonia. L-Glutamine + H2O <=> L-Glutamate + Ammonia (R00256, EC 3.5.1.2, 6.3.5.5). Catalysed by glutaminase: GLS (125427432); carbamoyl-phosphate synthase / aspartate carbamoyltransferase / dihydroorotase: CAD.
* 2-Oxoglutarate => L-Glutamate. L-Alanine + 2-Oxoglutarate <=> Pyruvate + L-Glutamate (R00258, EC 2.6.1.2). Catalysed by alanine transaminase: GPT (125425142), GPT2 (125443511).
* 2-Oxoglutarate => L-Glutamate. L-Aspartate + 2-Oxoglutarate <=> Oxaloacetate + L-Glutamate (R00355, EC 2.6.1.1). Catalysed by aspartate aminotransferase, cytoplasmic: GOT1 (125438342), 125438461, GOT1L1 (125442033); aspartate aminotransferase, mitochondrial: GOT2 (125443492).
